Organism: Panicum hallii
Source: MapMan bin assignment (PLAZA 5.0)

Genes assigned to this bin (1):
- Pahal.9G442700

MapMan bin: Nucleotide metabolism > purines > catabolism > S-allantoin synthase (TTL)
Identifier: 6.1.5.6
Parent bin: Nucleotide metabolism > purines > catabolism
